Biosynthesis of unsaturated fatty acids in Paracoccidioides brasiliensis (strain ATCC MYA-826 / Pb01)
Subsystem of Path2Models BMID000000142134, a genome-scale metabolic model of Paracoccidioides brasiliensis (strain ATCC MYA-826 / Pb01). It holds 13 reactions and 11 genes.
The model assigns no subsystems; reactions are grouped by the KEGG pathway of their KEGG reaction, so a group may be only a fragment of its pathway. Arrows are two-way because the pipeline did not curate directions.

- H(+) + 3-Oxostearoyl-[acp] + NADPH <=> 3-Hydroxyoctadecanoyl-[acp] + NADP(+) in the intracellular. R07763 (EC 1.1.1.100), encoded by PAAG_01870 or PAAG_05376 or PAAG_03693. KEGG R07763.
- H2O + (2E)-Octadecenoyl-[acp] <=> 3-Hydroxyoctadecanoyl-[acp] in the intracellular. R07764 (EC 4.2.1.134), encoded by PAAG_08221. KEGG R07764.
- H(+) + 3-oxooctadecanoyl-CoA(4-) + NADPH <=> 3-hydroxyoctadecanoyl-CoA(4-) + NADP(+) in the intracellular. R07759 (EC 1.1.1.-, 1.1.1.211, 1.1.1.330), encoded by PAAG_01870 or PAAG_03693 or PAAG_05376. KEGG R07759.
- H2O + trans-2-octadecenoyl-CoA(4-) <=> 3-hydroxyoctadecanoyl-CoA(4-) in the intracellular. R07760 (EC 4.2.1.-, 4.2.1.134, 4.2.1.17, 4.2.1.74), encoded by PAAG_08221. KEGG R07760.
- H(+) + NADPH + trans-2-octadecenoyl-CoA(4-) <=> stearoyl-CoA(4-) + NADP(+) in the intracellular. R07761 (EC 1.3.1.-, 1.3.1.38), encoded by PAAG_02630. KEGG R07761.
- 2 H(+) + 2 ferrocytochrome b5 + stearoyl-CoA(4-) + dioxygen <=> 2 ferricytochrome b5 + 2 H2O + oleoyl-CoA(4-) in the intracellular. steroyl-CoA,hydrogen-donor:oxygen oxidoreductase (EC 1.14.19.1), encoded by PAAG_03722. KEGG R02222.
- FAD + (6Z,9Z,12Z,15Z,18Z)-Tetracosapentaenoyl-CoA <=> FADH2 + (2E,6Z,9Z,12Z,15Z,18Z)-Tetracosahexa-2,6,9,12,15,18-enoyl-CoA in the intracellular. R07950 (EC 1.3.3.6), encoded by PAAG_03116 or PAAG_07421. KEGG R07950.
- H(+) + malonyl-CoA(5-) + palmitoyl-CoA <=> CoA + CO(2) + 3-oxooctadecanoyl-CoA(4-) in the intracellular. R07758 (EC 2.3.1.199), encoded by PAAG_07247. KEGG R07758.
- CO(2) + 3-Oxostearoyl-[acp] + holo-[acyl-carrier protein] <=> carboxyacetyl-[acyl-carrier protein] + palmitoyl-[acyl-carrier protein] in the intracellular. R07762 (EC 2.3.1.179, 2.3.1.199, 2.3.1.41), encoded by PAAG_07247. KEGG R07762.
- H(+) + NADH(2-) + (2E)-Octadecenoyl-[acp] <=> Octadecanoyl-[acyl-carrier protein] + NAD(+) in the intracellular. R07765 (EC 1.3.1.93), encoded by PAAG_02630. KEGG R07765.
- Oleoyl-[acyl-carrier protein] + 2 H2O + an oxidized electron acceptor <=> Octadecanoyl-[acyl-carrier protein] + AH2 + dioxygen in the intracellular. Acyl-[acyl-carrier-protein],hydrogen-donor:oxygen oxidoreductase (EC 1.14.19.2), encoded by PAAG_03722. KEGG R03370.
- FAD + (6Z,9Z,12Z,15Z,18Z,21Z)-Tetracosahexaenoyl-CoA <=> FADH2 + (2E,6Z,9Z,12Z,15Z,18Z,21Z)-Tetracosahepta-2,6,9,12,15,18,21-enoyl- CoA in the intracellular. R07934 (EC 1.3.3.6), encoded by PAAG_03116 or PAAG_07421. KEGG R07934.
- H2O + palmitoyl-CoA <=> H(+) + palmitate + CoA in the intracellular. Palmitoyl-CoA hydrolase (EC 3.1.2.2, 3.1.2.22), encoded by PAAG_01336 or PAAG_08052. KEGG R01274.

Genes: PAAG_01870, PAAG_05376, PAAG_03693, PAAG_03116, PAAG_07421, PAAG_07247, PAAG_08221, PAAG_02630, PAAG_03722, PAAG_01336, PAAG_08052